phytochelatins biosynthesis

Organism: Zea mays Tzi8
Source: MaizeGDB_E2P2_Tzi8 E2P2 pathway table (computationally predicted pathway/genome database)

Identifier: PWY-6745
Synonyms: biosynthesis of heavy metal-binding ligands
Pathway class: Detoxification
Evidence in the reference record: computational

Summary (from the reference record of this pathway):
Phytochelatins are oligomers of glutathione that function as metal chelators and are vital for heavy metal detoxification by organisms [PMID 19224399]. They are widely distributed among living organisms including fungi, algae, nematodes and higher plants. Phytochelatins are formed by the action of the enzyme phytochelatin synthase [PMID 21369921]. The enzyme mechanism has been studied in detail and it appears that the substrate is glutathione molecules with blocked thiol groups. Increase in the amount of heavy metals leads to glutathione being blocked, which in turn results in increased phytochelatin synthase activity in the cells [PMID 19067014, 19017114]. In higher plants the phytochelatins are transported to the vacuoles for the sequestering of metal ions away from proteins in the cytosol.

Steps:
1. a phytochelatin + glutathione => a phytochelatin + glycine (EC 2.3.2.15; 2.3.2.15-RXN)
   enzyme: glutathione gamma-glutamylcysteinyltransferase, encoded by Zm00042ab081970, Zm00042ab351330, Zm00042ab353620

Genes (3): Zm00042ab081970, Zm00042ab351330, Zm00042ab353620
